Organism: Arabidopsis thaliana
Source: MapMan bin assignment (MapMan store resource 532)

Genes assigned to this bin (2):
- rps15ae (ribosomal protein S15A E)
- rps15ab (ribosomal protein S15A B)

MapMan bin: Protein biosynthesis > organelle machinery > mitochondrial ribosome biogenesis > small ribosomal subunit proteome > component uS8m
Identifier: 17.6.1.3.7
Parent bin: Protein biosynthesis > organelle machinery > mitochondrial ribosome biogenesis > small ribosomal subunit proteome
